Glyoxylate and dicarboxylate metabolism - Falsihalocynthiibacter arcticus
KEGG pathway hat00630
Organism: Falsihalocynthiibacter arcticus (Prokaryotes > Bacteria > Alphaproteobacteria > Falsihalocynthiibacter)
The steps and any description are KEGG's general ones. This genome's genes are matched to them by orthology.
Only part of this genome's gene assignments is listed here.
Class: Metabolism > Carbohydrate metabolism

Glyoxylate cycle (module M00012, partly present):
Step 1: Acetyl-CoA + Oxaloacetate <=> Citrate. Citrate + CoA <=> Acetyl-CoA + H2O + Oxaloacetate (R00351, EC 2.3.3.1). Catalysed by citrate synthase: gltA (RC74_15330).
Step 2: Citrate <=> cis-Aconitate. Reaction R01325.
Step 3: cis-Aconitate <=> Isocitrate. Reaction R01900.
Step 4: Isocitrate => Glyoxylate. Reaction R00479.
Step 5: Acetyl-CoA + Glyoxylate <=> (S)-Malate. (S)-Malate + CoA <=> Acetyl-CoA + H2O + Glyoxylate (R00472, EC 2.3.3.9). Catalysed by malate synthase: RC74_20065.
Step 6: (S)-Malate <=> Oxaloacetate. (S)-Malate + NAD+ <=> Oxaloacetate + NADH + H+ (R00342, EC 1.1.1.37). Catalysed by malate dehydrogenase: RC74_09350.

Further reactions:
* Acetyl-CoA => Acetoacetyl-CoA. 2 Acetyl-CoA <=> CoA + Acetoacetyl-CoA (R00238, EC 2.3.1.9). Catalysed by acetyl-CoA C-acetyltransferase: RC74_02115, RC74_05345, RC74_06590, RC74_08420, RC74_20720.
* (2R)-Ethylmalonyl-CoA <=> (2S)-Methylsuccinyl-CoA (R09292, EC 5.4.99.63). Catalysed by ethylmalonyl-CoA mutase: RC74_09415.
* 2-Methylfumaryl-CoA => L-erythro-3-Methylmalyl-CoA. L-erythro-3-Methylmalyl-CoA <=> 2-Methylfumaryl-CoA + H2O (R05076, EC 4.2.1.148). Catalysed by 2-methylfumaryl-CoA hydratase: RC74_09380.
* Propanoyl-CoA => (S)-Methylmalonyl-CoA. ATP + Propanoyl-CoA + HCO3- <=> ADP + Orthophosphate + (S)-Methylmalonyl-CoA (R01859, EC 6.4.1.3). Catalysed by propionyl-CoA carboxylase beta subunit: RC74_00725.
* Glycolate + Oxygen <=> Glyoxylate + Hydrogen peroxide (R00475, EC 1.1.3.15). Catalysed by glycolate dehydrogenase FAD-binding subunit: RC74_08970; glycolate dehydrogenase iron-sulfur subunit: RC74_08975.
* Glyoxylate + L-Glutamate => 2-Oxoglutarate + Glycine. Glycine + 2-Oxoglutarate <=> Glyoxylate + L-Glutamate (R00372, EC 2.6.1.44). Catalysed by alanine-glyoxylate transaminase / serine-glyoxylate transaminase / serine-pyruvate transaminase: RC74_10205.
* Glyoxylate => Glycine. L-Alanine + Glyoxylate <=> Pyruvate + Glycine (R00369, EC 2.6.1.44). Catalysed by alanine-glyoxylate transaminase / serine-glyoxylate transaminase / serine-pyruvate transaminase: RC74_10205.
* Glycine => L-Serine. 5,10-Methylenetetrahydrofolate + Glycine + H2O <=> Tetrahydrofolate + L-Serine (R00945, EC 2.1.2.1). Catalysed by glycine hydroxymethyltransferase: glyA (RC74_02190).
* L-Serine + Glyoxylate <=> Hydroxypyruvate + Glycine (R00588, EC 2.6.1.45). Catalysed by alanine-glyoxylate transaminase / serine-glyoxylate transaminase / serine-pyruvate transaminase: RC74_10205.
* Hydroxypyruvate => D-Glycerate. D-Glycerate + NAD+ <=> Hydroxypyruvate + NADH + H+ (R01388, EC 1.1.1.81). Catalysed by glyoxylate/hydroxypyruvate reductase: RC74_01605.
* Hydroxypyruvate => D-Glycerate. D-Glycerate + NADP+ <=> Hydroxypyruvate + NADPH + H+ (R01392, EC 1.1.1.79, 1.1.1.81). Catalysed by glyoxylate/hydroxypyruvate reductase: RC74_01605.
* Glycine => Ammonia. Glycine + Tetrahydrofolate + NAD+ <=> 5,10-Methylenetetrahydrofolate + Ammonia + CO2 + NADH + H+ (R01221, EC 1.4.1.27). Catalysed by dihydrolipoyl dehydrogenase: RC74_09310, RC74_15180; glycine cleavage system T protein (aminomethyltransferase): gcvT (RC74_01535); glycine cleavage system H protein: RC74_01530.
* Glycolate <=> Glyoxylate. Glycolate + NADP+ <=> Glyoxylate + NADPH + H+ (R00465, EC 1.1.1.79). Catalysed by glyoxylate/hydroxypyruvate reductase: RC74_01605.
* Glycolate => Glyoxylate. Glycolate + Acceptor <=> Glyoxylate + Reduced acceptor (R00476, EC 1.1.99.14). Catalysed by glycolate dehydrogenase FAD-binding subunit: RC74_08970; glycolate dehydrogenase iron-sulfur subunit: RC74_08975.
* L-Glutamate => L-Glutamine. ATP + L-Glutamate + Ammonia <=> ADP + Orthophosphate + L-Glutamine (R00253, EC 6.3.1.2). Catalysed by glutamine synthetase: RC74_03915, RC74_13680.
* Hydroxypyruvate <=> 2-Hydroxy-3-oxopropanoate (R01394, EC 5.3.1.22). Catalysed by hydroxypyruvate isomerase: RC74_16175.
* Acetate => Acetyl-CoA. ATP + Acetate + CoA <=> AMP + Diphosphate + Acetyl-CoA (R00235, EC 6.2.1.1). Catalysed by acetyl-CoA synthetase: RC74_19975, RC74_21175.
* N-Formylderivatives => Formate. L-Formylkynurenine + H2O <=> Formate + L-Kynurenine (R01959, EC 3.5.1.9). Catalysed by arylformamidase: RC74_09005.
